Terpenoid biosynthesis in Cordyceps militaris CM01

Class: Secondary metabolite biosynthesis. Proteins placed by automatic annotation (unreviewed entries).

Member: 4-hydroxybenzoate polyprenyltransferase (EC 2.5.1.39). Genes: CCM_07474 (G3JPX1)
  an all-trans-polyprenyl diphosphate + 4-hydroxybenzoate = a 4-hydroxy-3-(all-trans-polyprenyl)benzoate + diphosphate [RHEA:44504]
Other members. Genes: CCM_08326 (G3JTD6)
